Fructose and mannose metabolism - Corynebacterium genitalium
KEGG pathway cgp00051
Organism: Corynebacterium genitalium (Prokaryotes > Bacteria > Actinomycetota > Corynebacterium)
The steps and any description are KEGG's general ones. This genome's genes are matched to them by orthology.
Class: Metabolism > Carbohydrate metabolism

GDP-Man biosynthesis, Fru-6P => GDP-Man (module M01000, complete in this genome):
Step 1: D-Fructose 6-phosphate <=> D-Mannose 6-phosphate. D-Mannose 6-phosphate <=> D-Fructose 6-phosphate (R00772, EC 5.3.1.8). Catalysed by mannose-6-phosphate isomerase: manA (KBP53_02750), manA (KBP53_03805).
Step 2: D-Mannose 6-phosphate <=> D-Mannose 1-phosphate (R01818, EC 5.4.2.8). Catalysed by phosphomannomutase: KBP53_02740.
Step 3: D-Mannose 1-phosphate => GDP-mannose. GTP + D-Mannose 1-phosphate <=> Diphosphate + GDP-mannose (R00885, EC 2.7.7.13). Catalysed by mannose-1-phosphate guanylyltransferase: KBP53_02710.

Further reactions:
D-Fructose 6-phosphate => D-Fructose 1,6-bisphosphate. ATP + D-Fructose 6-phosphate <=> ADP + D-Fructose 1,6-bisphosphate (R00756, EC 2.7.1.11). Catalysed by ATP-dependent phosphofructokinase / diphosphate-dependent phosphofructokinase: KBP53_05085.
D-Fructose 1,6-bisphosphate => D-Fructose 6-phosphate. D-Fructose 1,6-bisphosphate + H2O <=> D-Fructose 6-phosphate + Orthophosphate (R00762, EC 3.1.3.11). Catalysed by fructose-1,6-bisphosphatase II: glpX (KBP53_04105).
D-Fructose 6-phosphate <=> D-Fructose 1,6-bisphosphate. Diphosphate + D-Fructose 6-phosphate <=> Orthophosphate + D-Fructose 1,6-bisphosphate (R00764, EC 2.7.1.90). Catalysed by ATP-dependent phosphofructokinase / diphosphate-dependent phosphofructokinase: KBP53_05085.
D-Fructose 1,6-bisphosphate <=> D-Glyceraldehyde 3-phosphate. D-Fructose 1,6-bisphosphate <=> Glycerone phosphate + D-Glyceraldehyde 3-phosphate (R01068, EC 4.1.2.13). Catalysed by fructose-bisphosphate aldolase, class II: fbaA (KBP53_10160).
D-Glyceraldehyde 3-phosphate <=> Glycerone phosphate (R01015, EC 5.3.1.1). Catalysed by triosephosphate isomerase (TIM): tpiA (KBP53_06280).
D-Fructose 1-phosphate <=> Glycerone phosphate + D-Glyceraldehyde (R02568, EC 4.1.2.13). Catalysed by fructose-bisphosphate aldolase, class II: fbaA.
D-Allose 6-phosphate <=> D-Allulose 6-phosphate (R09030, EC 5.3.1.6). Catalysed by ribose 5-phosphate isomerase B: KBP53_08930.
D-Mannitol 1-phosphate <=> Mannitol. D-Mannitol 1-phosphate + H2O <=> Mannitol + Orthophosphate (R02167, EC 3.1.3.22). Catalysed by mannitol-1-/sugar-/sorbitol-6-phosphatase: KBP53_09200.

Modules complete in this genome:
GDP-Man biosynthesis, Fru-6P => GDP-Man (M01000)
